# DNA damage response > photoreactivation > class II photolyase (PHR1)

Organism: Zea mays
Source: MapMan bin assignment (MapMan store resource 537)

Genes assigned to this bin (1):
- LOC100191679 (type II CPD DNA photolyase)

Identifier: 14.9.2
Parent bin: DNA damage response > photoreactivation
